Pentose and glucuronate interconversion in Maledivibacter halophilus

Class: Carbohydrate metabolism. Proteins placed by automatic annotation (unreviewed entries).

Member: glucuronate isomerase (EC 5.3.1.12). Genes: SAMN02194393_03701 (A0A1T5M1Q1)
  D-glucuronate = D-fructuronate [RHEA:13049]
Member: glucuronate isomerase (EC 5.3.1.12). Genes: uxaC (SAMN02194393_04544, A0A1T5MEL7)
  D-glucuronate = D-fructuronate [RHEA:13049]
  aldehydo-D-galacturonate = keto-D-tagaturonate [RHEA:27702]
Member: tagaturonate reductase (EC 1.1.1.58). Genes: uxaB (SAMN02194393_04100, A0A1T5M840)
  D-altronate + NAD(+) = keto-D-tagaturonate + NADH + H(+) [RHEA:17813]
Member: mannonate dehydratase (EC 4.2.1.8). Genes: uxuA (SAMN02194393_03702, A0A1T5M2R4), uxuA (SAMN02194393_04543, A0A1T5MDX3)
  D-mannonate = 2-dehydro-3-deoxy-D-gluconate + H2O [RHEA:20097]
